Organism: Candidatus Sulfobium mesophilum. Proteins placed by automatic annotation (unreviewed entries).

Member: glycerol-3-phosphate dehydrogenase [NAD(P)(+)] (EC 1.1.1.94); glycerol-3-phosphate dehydrogenase (NAD(+)) (EC 1.1.1.8). Genes: gpsA (NBG4_350003, A0A2U3QHG4)
  sn-glycerol 3-phosphate + NAD(+) = dihydroxyacetone phosphate + NADH + H(+) [RHEA:11092]
  sn-glycerol 3-phosphate + NADP(+) = dihydroxyacetone phosphate + NADPH + H(+) [RHEA:11096]

Pathway: glycerophospholipid metabolism (membrane lipid metabolism) in Candidatus Sulfobium mesophilum.
